Pathway: ABC transporters - Paenibacillus sp. JDR-2 (part 1 of 2)
KEGG pathway pjd02010
Organism: Paenibacillus sp. JDR-2 (Prokaryotes > Bacteria > Bacilli > Paenibacillus)
Derived from the reference map by orthology, which does not show that the pathway is active here.
Class: Environmental Information Processing > Membrane transport

The ATP-binding cassette (ABC) transporters form one of the largest known protein families, and are widespread in bacteria, archaea, and eukaryotes. They couple ATP hydrolysis to active transport of a wide variety of substrates such as ions, sugars, lipids, sterols, peptides, proteins, and drugs. The structure of a prokaryotic ABC transporter usually consists of three components; typically two integral membrane proteins each having six transmembrane segments, two peripheral proteins that bind and hydrolyze ATP, and a periplasmic (or lipoprotein) substrate-binding protein. Many of the genes for the three components form operons as in fact observed in many bacterial and archaeal genomes. On the other hand, in a typical eukaryotic ABC transporter, the membrane spanning protein and the ATP-binding protein are fused, forming a multi-domain protein with the membrane-spanning domain (MSD) and the nucleotide-binding domain (NBD).

Interactions and regulation (reference wiring, genes placed by orthology):
Key: -> activation, -| inhibition, => induced expression, =| repressed expression, --- binding, -+- dissociation, ..> indirect effect, -/- lost interaction, ... state change.
Sulfate/Thiosulfate is linked to the complex of Pjdr2_1261 [cysA] + Pjdr2_1260 [cysW]/Pjdr2_4821 [cysW] + Pjdr2_1259 [cysU]/Pjdr2_4822 [cysU] (relation type not given)
Orthophosphate is linked to the complex of Pjdr2_1520 [pstB]/Pjdr2_1812 [pstB] + Pjdr2_4849 [pstA]/Pjdr2_1813 [pstA] + Pjdr2_4848 [pstC]/Pjdr2_1814 [pstC] + Pjdr2_1815 [pstS]/Pjdr2_4847 [pstS] (relation type not given)
Orthophosphoric monoester is linked to the complex of Pjdr2_6015 [phnC]/Pjdr2_2799 [phnC]/Pjdr2_2664 [phnC] + Pjdr2_6013 [phnE] group (Pjdr2_6013 [phnE], Pjdr2_6014 [phnE], Pjdr2_2797 [phnE], Pjdr2_2798 [phnE]) + Pjdr2_2800 [phnD]/Pjdr2_6012 [phnD] (relation type not given)
Alkanesulfonate is linked to the complex of Pjdr2_6187 [ssuB]/Pjdr2_0756 [ssuB] + Pjdr2_6184 [ssuC] group (Pjdr2_6184 [ssuC], Pjdr2_6185 [ssuC], Pjdr2_0757 [ssuC], Pjdr2_5466 [ssuC], Pjdr2_5467 [ssuC]) + Pjdr2_5463 [ssuA]/Pjdr2_0760 [ssuA]/Pjdr2_6186 [ssuA] (relation type not given)
4-Amino-5-hydroxymethyl-2-methylpyrimidine/N-Formyl-4-amino-5-aminomethyl-2-methylpyrimidine is linked to the complex of Pjdr2_5406 [thiZ] + Pjdr2_5405 [thiX] + Pjdr2_5404 [thiY] (relation type not given)
L-Aspartate/L-Glutamate/L-Glutamine is linked to the complex of Pjdr2_2875 [peb1A] + Pjdr2_2876 [peb1B]/Pjdr2_2877 [peb1B] + Pjdr2_2874 [peb1C] (relation type not given)
Hemine is linked to the complex of Pjdr2_5456 [hrtA] + Pjdr2_5457 [hrtB] (relation type not given)
Spermidine/Putrescine is linked to the complex of Pjdr2_0394 [potA] + Pjdr2_0395 [potB] + Pjdr2_0396 [potC] + Pjdr2_0397 [potD] (relation type not given)
Fe3+ is linked to the complex of Pjdr2_4353 [afuC]/Pjdr2_1974 [afuC]/Pjdr2_0286 [afuC] + Pjdr2_1973 [afuB]/Pjdr2_4352 [afuB]/Pjdr2_0285 [afuB] + Pjdr2_1972 [afuA]/Pjdr2_4354 [afuA]/Pjdr2_0284 [afuA] (relation type not given)
Molybdate is linked to the complex of Pjdr2_3153 [modB] + Pjdr2_2815 [modA] (relation type not given)
L-Cystine is linked to the complex of Pjdr2_3226 [tcyC] + Pjdr2_3225 [tcyB] + Pjdr2_3224 [tcyA] (relation type not given)
L-Cystine is linked to the complex of Pjdr2_5229 [tcyN] + Pjdr2_5230 [tcyM] + Pjdr2_5231 [tcyL] + Pjdr2_5232 [tcyK] (relation type not given)
Bacitracin is linked to the complex of Pjdr2_6052 [bceA] + Pjdr2_6051 [bceB] (relation type not given)
L-Arginine/L-Lysine/L-Histidine is linked to the complex of Pjdr2_1056 [artP] + Pjdr2_1057 [artQ] + Pjdr2_1058 [artR] (relation type not given)
Maltose/Maltodextrin is linked to Pjdr2_0152 [msmX] (relation type not given)
Betaine/Choline/L-Proline is linked to the complex of Pjdr2_4502 [proV] + Pjdr2_4501 [proW] + Pjdr2_4500 [proX] (relation type not given)
Betaine/Choline/L-Proline is linked to the complex of Pjdr2_1633 [opuA] + Pjdr2_1634 [opuBD]/Pjdr2_1636 [opuBD] + Pjdr2_1635 [opuC] (relation type not given)
Galactose oligosaccharide/Cyclomaltodextrin/Maltodextrin is linked to the complex of Pjdr2_0152 [msmX] + Pjdr2_0963 [ganQ]/Pjdr2_0773 [ganQ] + Pjdr2_0772 [ganP]/Pjdr2_0962 [ganP] + Pjdr2_0961 [cycB]/Pjdr2_0771 [cycB] (relation type not given)
L-Valine/L-Leucine/L-Isoleucine is linked to the complex of Pjdr2_3618 [livF] + Pjdr2_3619 [livG] + Pjdr2_3620 [livH] + Pjdr2_3621 [livK] (relation type not given)
Melibiose/Raffinose/Isomaltotriose is linked to the complex of Pjdr2_0152 [msmX] + Pjdr2_3838 [msmG] group (Pjdr2_3838 [msmG], Pjdr2_5078 [msmG], Pjdr2_0891 [msmG], Pjdr2_0730 [msmG], Pjdr2_5960 [msmG], Pjdr2_1457 [msmG], Pjdr2_2551 [msmG], Pjdr2_0193 [msmG], Pjdr2_3724 [msmG], Pjdr2_3677 [msmG], Pjdr2_5100 [msmG], Pjdr2_0385 [msmG], Pjdr2_3703 [msmG], Pjdr2_4285 [msmG], Pjdr2_0679 [msmG], Pjdr2_2006 [msmG]) + Pjdr2_3678 [msmF] group (Pjdr2_3678 [msmF], Pjdr2_0729 [msmF], Pjdr2_5079 [msmF], Pjdr2_1456 [msmF], Pjdr2_5099 [msmF], Pjdr2_0892 [msmF], Pjdr2_5961 [msmF], Pjdr2_2550 [msmF], Pjdr2_0192 [msmF], Pjdr2_0386 [msmF], Pjdr2_3725 [msmF], Pjdr2_3837 [msmF], Pjdr2_3704 [msmF], Pjdr2_4286 [msmF], Pjdr2_0678 [msmF], Pjdr2_2005 [msmF]) + Pjdr2_3836 [msmE] group (Pjdr2_3836 [msmE], Pjdr2_1455 [msmE], Pjdr2_0728 [msmE], Pjdr2_5080 [msmE], Pjdr2_3679 [msmE], Pjdr2_0893 [msmE], Pjdr2_3726 [msmE], Pjdr2_5101 [msmE], Pjdr2_2548 [msmE], Pjdr2_0191 [msmE], Pjdr2_5098 [msmE], Pjdr2_5962 [msmE], Pjdr2_2549 [msmE], Pjdr2_3701 [msmE], Pjdr2_4287 [msmE], Pjdr2_0389 [msmE], Pjdr2_1991 [msmE]) (relation type not given)
Lactose/L-Arabinose is linked to the complex of Pjdr2_4697 [lacG] + Pjdr2_4698 [lacF] + Pjdr2_4699 [lacE] (relation type not given)
Mannitol/D-Sorbitol is linked to Pjdr2_0152 [msmX] (relation type not given)
D-Methionine is linked to the complex of Pjdr2_2355 [metN]/Pjdr2_1623 [metN]/Pjdr2_0101 [metN] + Pjdr2_2356 [metI]/Pjdr2_0102 [metI]/Pjdr2_1624 [metI] + Pjdr2_4716 [metQ]/Pjdr2_2357 [metQ]/Pjdr2_1625 [metQ] (relation type not given)
Urea is linked to the complex of Pjdr2_0561 [urtE] + Pjdr2_0560 [urtD] + Pjdr2_0559 [urtC] + Pjdr2_0558 [urtB] + Pjdr2_0557 [urtA] (relation type not given)
Sucrose/Maltose/alpha,alpha-Trehalose is linked to Pjdr2_0152 [msmX] (relation type not given)
Aldotetraouronic acid is linked to the complex of Pjdr2_2561 [lplC] group (Pjdr2_2561 [lplC], Pjdr2_5506 [lplC], Pjdr2_5850 [lplC], Pjdr2_4279 [lplC], Pjdr2_5351 [lplC], Pjdr2_5063 [lplC], Pjdr2_2982 [lplC], Pjdr2_1935 [lplC], Pjdr2_1670 [lplC], Pjdr2_4383 [lplC], Pjdr2_1297 [lplC], Pjdr2_0520 [lplC], Pjdr2_0950 [lplC], Pjdr2_1161 [lplC], Pjdr2_1171 [lplC], Pjdr2_1178 [lplC], Pjdr2_1729 [lplC], Pjdr2_1758 [lplC], Pjdr2_1810 [lplC], Pjdr2_2070 [lplC], Pjdr2_3653 [lplC], Pjdr2_4101 [lplC], Pjdr2_4106 [lplC], Pjdr2_4132 [lplC], Pjdr2_4194 [lplC], Pjdr2_4643 [lplC], Pjdr2_5042 [lplC], Pjdr2_5071 [lplC], Pjdr2_5259 [lplC], Pjdr2_5579 [lplC], Pjdr2_5617 [lplC], Pjdr2_6242 [lplC], Pjdr2_1322 [lplC], Pjdr2_5314 [lplC], Pjdr2_3733 [lplC], Pjdr2_3607 [lplC], Pjdr2_5590 [lplC], Pjdr2_6158 [lplC], Pjdr2_1483 [lplC], Pjdr2_3162 [lplC], Pjdr2_3272 [lplC], Pjdr2_3631 [lplC], Pjdr2_2538 [lplC], Pjdr2_3685 [lplC], Pjdr2_4074 [lplC], Pjdr2_4181 [lplC], Pjdr2_4732 [lplC], Pjdr2_0822 [lplC], Pjdr2_0844 [lplC], Pjdr2_0745 [lplC], Pjdr2_0271 [lplC], Pjdr2_0434 [lplC], Pjdr2_1778 [lplC], Pjdr2_1750 [lplC], Pjdr2_0909 [lplC], Pjdr2_0925 [lplC], Pjdr2_0691 [lplC], Pjdr2_0473 [lplC], Pjdr2_0202 [lplC], Pjdr2_1995 [lplC], Pjdr2_1686 [lplC]) + Pjdr2_6159 [lplB] group (Pjdr2_6159 [lplB], Pjdr2_3608 [lplB], Pjdr2_1296 [lplB], Pjdr2_4280 [lplB], Pjdr2_0521 [lplB], Pjdr2_0843 [lplB], Pjdr2_0949 [lplB], Pjdr2_1160 [lplB], Pjdr2_1170 [lplB], Pjdr2_1728 [lplB], Pjdr2_1757 [lplB], Pjdr2_1809 [lplB], Pjdr2_2069 [lplB], Pjdr2_2848 [lplB], Pjdr2_3161 [lplB], Pjdr2_3632 [lplB], Pjdr2_3654 [lplB], Pjdr2_4102 [lplB], Pjdr2_4107 [lplB], Pjdr2_5043 [lplB], Pjdr2_5072 [lplB], Pjdr2_5260 [lplB], Pjdr2_5580 [lplB], Pjdr2_5851 [lplB], Pjdr2_6243 [lplB], Pjdr2_1934 [lplB], Pjdr2_5352 [lplB], Pjdr2_1321 [lplB], Pjdr2_5315 [lplB], Pjdr2_3734 [lplB], Pjdr2_4195 [lplB], Pjdr2_4384 [lplB], Pjdr2_4075 [lplB], Pjdr2_3686 [lplB], Pjdr2_5064 [lplB], Pjdr2_5591 [lplB], Pjdr2_5618 [lplB], Pjdr2_4133 [lplB], Pjdr2_0201 [lplB], Pjdr2_1482 [lplB], Pjdr2_2981 [lplB], Pjdr2_3271 [lplB], Pjdr2_2537 [lplB], Pjdr2_2560 [lplB], Pjdr2_4182 [lplB], Pjdr2_4733 [lplB], Pjdr2_4644 [lplB], Pjdr2_5507 [lplB], Pjdr2_0821 [lplB], Pjdr2_0744 [lplB], Pjdr2_0270 [lplB], Pjdr2_0433 [lplB], Pjdr2_0908 [lplB], Pjdr2_1777 [lplB], Pjdr2_1749 [lplB], Pjdr2_0926 [lplB], Pjdr2_0690 [lplB], Pjdr2_0472 [lplB], Pjdr2_1669 [lplB], Pjdr2_1994 [lplB], Pjdr2_1179 [lplB], Pjdr2_1685 [lplB]) + Pjdr2_5271 [lplA] group (Pjdr2_5271 [lplA], Pjdr2_5589 [lplA], Pjdr2_5505 [lplA], Pjdr2_5619 [lplA], Pjdr2_6157 [lplA], Pjdr2_6238 [lplA], Pjdr2_6241 [lplA], Pjdr2_5350 [lplA], Pjdr2_0519 [lplA], Pjdr2_0845 [lplA], Pjdr2_0953 [lplA], Pjdr2_1172 [lplA], Pjdr2_1727 [lplA], Pjdr2_1759 [lplA], Pjdr2_1811 [lplA], Pjdr2_2068 [lplA], Pjdr2_2847 [lplA], Pjdr2_3633 [lplA], Pjdr2_3655 [lplA], Pjdr2_4108 [lplA], Pjdr2_4183 [lplA], Pjdr2_5041 [lplA], Pjdr2_5070 [lplA], Pjdr2_5581 [lplA], Pjdr2_5852 [lplA], Pjdr2_3732 [lplA], Pjdr2_1936 [lplA], Pjdr2_5439 [lplA], Pjdr2_1298 [lplA], Pjdr2_3609 [lplA], Pjdr2_1320 [lplA], Pjdr2_5316 [lplA], Pjdr2_0432 [lplA], Pjdr2_5258 [lplA], Pjdr2_1180 [lplA], Pjdr2_3273 [lplA], Pjdr2_4100 [lplA], Pjdr2_3160 [lplA], Pjdr2_3163 [lplA], Pjdr2_2983 [lplA], Pjdr2_5062 [lplA], Pjdr2_2536 [lplA], Pjdr2_2541 [lplA], Pjdr2_2562 [lplA], Pjdr2_3684 [lplA], Pjdr2_4193 [lplA], Pjdr2_4270 [lplA], Pjdr2_4278 [lplA], Pjdr2_4382 [lplA], Pjdr2_4127 [lplA], Pjdr2_4131 [lplA], Pjdr2_4731 [lplA], Pjdr2_4076 [lplA], Pjdr2_4642 [lplA], Pjdr2_0823 [lplA], Pjdr2_0746 [lplA], Pjdr2_0272 [lplA], Pjdr2_0907 [lplA], Pjdr2_1776 [lplA], Pjdr2_1751 [lplA], Pjdr2_0910 [lplA], Pjdr2_0924 [lplA], Pjdr2_0474 [lplA], Pjdr2_0687 [lplA], Pjdr2_1671 [lplA], Pjdr2_1687 [lplA], Pjdr2_0200 [lplA], Pjdr2_1992 [lplA], Pjdr2_1996 [lplA], Pjdr2_0965 [lplA], Pjdr2_2073 [lplA], Pjdr2_1484 [lplA]) (relation type not given)
Oligopeptide is linked to the complex of Pjdr2_5829 [oppF] + Pjdr2_5830 [oppD] + Pjdr2_5831 [oppC] + Pjdr2_5832 [oppB] + Pjdr2_5833 [oppA] (relation type not given)
N-Acetyl-D-glucosamine is linked to the complex of Pjdr2_1771 [ngcG] + Pjdr2_1770 [ngcF] + Pjdr2_1768 [ngcE] (relation type not given)
Cellobiose is linked to the complex of Pjdr2_0152 [msmX] + Pjdr2_2881 [cebG]/Pjdr2_5596 [cebG]/Pjdr2_4225 [cebG] + Pjdr2_2882 [cebF]/Pjdr2_5597 [cebF]/Pjdr2_4226 [cebF] + Pjdr2_5598 [cebE]/Pjdr2_4227 [cebE] (relation type not given)
alpha-1,5-L-Arabinobiose/alpha-1,5-L-Arabinotriose/alpha-1,5-L-Arabinotetraose is linked to the complex of Pjdr2_0152 [msmX] + Pjdr2_0685 [araQ] + Pjdr2_0684 [araP] + Pjdr2_0683 [araN] (relation type not given)
Chitobiose is linked to Pjdr2_0152 [msmX] (relation type not given)
Fe(III)dicitrate is linked to the complex of Pjdr2_0383 [fecB] + Pjdr2_0382 [fecC] + Pjdr2_0381 [fecD] (relation type not given)
Fe(III)hydroxamate is linked to the complex of Pjdr2_5815 [fhuD] + Pjdr2_5814 [fhuB] (relation type not given)
D-Glucose/D-Mannose is linked to the complex of Pjdr2_0152 [msmX] + Pjdr2_1855 [gtsA] (relation type not given)
Adenosine/Inosine/Uridine is linked to the complex of Pjdr2_3323 [bmpA]/Pjdr2_3008 [bmpA]/Pjdr2_0064 [bmpA] + Pjdr2_0067 [nupC]/Pjdr2_3320 [nupC] + Pjdr2_0065 [nupA]/Pjdr2_3322 [nupA] + Pjdr2_0066 [nupB]/Pjdr2_3321 [nupB] (relation type not given)
Zinc cation is linked to the complex of Pjdr2_2275 [znuC]/Pjdr2_3065 [znuC] + Pjdr2_2276 [znuB]/Pjdr2_3066 [znuB] + Pjdr2_3067 [znuA]/Pjdr2_2274 [znuA] (relation type not given)
Zinc cation/Manganese/Fe2+ is linked to the complex of Pjdr2_4867 [troB] + Pjdr2_4865 [troD] + Pjdr2_4866 [troC] + Pjdr2_4868 [troA] (relation type not given)
Methyl beta-D-galactoside is linked to the complex of Pjdr2_1857 [mglA]/Pjdr2_4330 [mglA] + Pjdr2_1858 [mglC]/Pjdr2_4329 [mglC] + Pjdr2_1856 [mglB]/Pjdr2_4331 [mglB] (relation type not given)
D-Xylose is linked to Pjdr2_0976 [xylF] (relation type not given)
AI-2/D-Ribose/D-Xylose is linked to the complex of Pjdr2_3985 [rbsA]/Pjdr2_5329 [rbsA] + Pjdr2_3984 [rbsC]/Pjdr2_5328 [rbsC] + Pjdr2_0664 [rbsB] group (Pjdr2_0664 [rbsB], Pjdr2_3983 [rbsB], Pjdr2_5327 [rbsB], Pjdr2_5330 [rbsB], Pjdr2_0973 [rbsB], Pjdr2_4332 [rbsB]) (relation type not given)
Biotin is linked to Pjdr2_3366 [bioY] (relation type not given)
Biotin is linked to the complex of Pjdr2_2686 [ecfT] + Pjdr2_3365 [ecfA1] + Pjdr2_3366 [bioY] (relation type not given)
sn-Glycerol 3-phosphate is linked to the complex of Pjdr2_1868 [ugpE]/Pjdr2_6066 [ugpE] + Pjdr2_1867 [ugpA]/Pjdr2_6065 [ugpA] + Pjdr2_1869 [ugpB]/Pjdr2_6064 [ugpB] (relation type not given)

Genes:
Pjdr2_4823: sulfate ABC transporter, periplasmic sulfate-binding protein [K23163]
Pjdr2_1262: sulfate ABC transporter, periplasmic sulfate-binding protein [K23163]
Pjdr2_1259: sulfate ABC transporter, inner membrane subunit [K02046]
Pjdr2_4822: sulfate ABC transporter, inner membrane subunit CysT [K02046]
Pjdr2_1260: sulfate ABC transporter, inner membrane subunit [K02047]
Pjdr2_4821: sulfate ABC transporter, inner membrane subunit CysW [K02047]
Pjdr2_1261: sulfate ABC transporter, ATPase subunit [K02045; EC 7.3.2.3]
Pjdr2_5463: ABC-type nitrate/sulfonate/bicarbonate transport systems periplasmic components-like protein [K15553]
Pjdr2_0760: aliphatic sulfonates family ABC transporter, periplsmic ligand-binding protein [K15553]
Pjdr2_6186: aliphatic sulfonates family ABC transporter, periplsmic ligand-binding protein [K15553]
Pjdr2_6184: binding-protein-dependent transport systems inner membrane component [K15554]
Pjdr2_6185: binding-protein-dependent transport systems inner membrane component [K15554]
Pjdr2_0757: binding-protein-dependent transport systems inner membrane component [K15554]
Pjdr2_5466: binding-protein-dependent transport systems inner membrane component [K15554]
Pjdr2_5467: binding-protein-dependent transport systems inner membrane component [K15554]
Pjdr2_6187: ABC transporter related [K15555; EC 7.6.2.14]
Pjdr2_0756: ABC transporter related [K15555; EC 7.6.2.14]
Pjdr2_5404: NMT1/THI5 like domain protein [K15598]
Pjdr2_5405: binding-protein-dependent transport systems inner membrane component [K15599]
Pjdr2_5406: ABC transporter related [K15600]
Pjdr2_2815: molybdenum ABC transporter, periplasmic molybdate-binding protein [K02020]
Pjdr2_3153: molybdate ABC transporter, inner membrane subunit [K02018]
Pjdr2_1972: extracellular solute-binding protein family 1 [K02012]
Pjdr2_4354: 2-aminoethylphosphonate ABC transport system, 1-aminoethylphosphonate-binding protein component [K02012]
Pjdr2_0284: extracellular solute-binding protein family 1 [K02012]
Pjdr2_1973: binding-protein-dependent transport systems inner membrane component [K02011]
Pjdr2_4352: 2-aminoethylphosphonate ABC transport system, permease protein [K02011]
Pjdr2_0285: binding-protein-dependent transport systems inner membrane component [K02011]
Pjdr2_4353: ABC transporter related [K02010; EC 7.2.2.7]
Pjdr2_1974: ABC transporter related [K02010; EC 7.2.2.7]
Pjdr2_0286: ABC transporter related [K02010; EC 7.2.2.7]
Pjdr2_0397: extracellular solute-binding protein family 1 [K11069]
Pjdr2_0396: binding-protein-dependent transport systems inner membrane component [K11070]
Pjdr2_0395: binding-protein-dependent transport systems inner membrane component [K11071]
Pjdr2_0394: ABC transporter related [K11072; EC 7.6.2.11]
Pjdr2_4500: Substrate-binding region of ABC-type glycine betaine transport system [K02002]
Pjdr2_4501: binding-protein-dependent transport systems inner membrane component [K02001]
Pjdr2_4502: glycine betaine/L-proline ABC transporter, ATPase subunit [K02000; EC 7.6.2.9]
Pjdr2_1635: Substrate-binding region of ABC-type glycine betaine transport system [K05845]
Pjdr2_1634: binding-protein-dependent transport systems inner membrane component [K05846]
Pjdr2_1636: binding-protein-dependent transport systems inner membrane component [K05846]
Pjdr2_1633: glycine betaine/L-proline ABC transporter, ATPase subunit [K05847; EC 7.6.2.9]
Pjdr2_0152: ABC transporter related [K10112; EC 7.5.2.-]
Pjdr2_0961: extracellular solute-binding protein family 1 [K15770]
Pjdr2_0771: extracellular solute-binding protein family 1 [K15770]
Pjdr2_0772: binding-protein-dependent transport systems inner membrane component [K15771]
Pjdr2_0962: binding-protein-dependent transport systems inner membrane component [K15771]
Pjdr2_0963: binding-protein-dependent transport systems inner membrane component [K15772]
Pjdr2_0773: binding-protein-dependent transport systems inner membrane component [K15772]
Pjdr2_3836: extracellular solute-binding protein family 1 [K10117]
Pjdr2_1455: extracellular solute-binding protein family 1 [K10117]
Pjdr2_0728: extracellular solute-binding protein family 1 [K10117]
Pjdr2_5080: extracellular solute-binding protein family 1 [K10117]
Pjdr2_3679: extracellular solute-binding protein family 1 [K10117]
Pjdr2_0893: extracellular solute-binding protein family 1 [K10117]
Pjdr2_3726: extracellular solute-binding protein family 1 [K10117]
Pjdr2_5101: extracellular solute-binding protein family 1 [K10117]
Pjdr2_2548: extracellular solute-binding protein family 1 [K10117]
Pjdr2_0191: extracellular solute-binding protein family 1 [K10117]
Pjdr2_5098: extracellular solute-binding protein family 1 [K10117]
Pjdr2_5962: extracellular solute-binding protein family 1 [K10117]
Pjdr2_2549: extracellular solute-binding protein family 1 [K10117]
Pjdr2_3701: extracellular solute-binding protein family 1 [K10117]
Pjdr2_4287: extracellular solute-binding protein family 1 [K10117]
Pjdr2_0389: extracellular solute-binding protein family 1 [K10117]
Pjdr2_1991: extracellular solute-binding protein family 1 [K10117]
Pjdr2_3678: binding-protein-dependent transport systems inner membrane component [K10118]
Pjdr2_0729: binding-protein-dependent transport systems inner membrane component [K10118]
Pjdr2_5079: binding-protein-dependent transport systems inner membrane component [K10118]
Pjdr2_1456: binding-protein-dependent transport systems inner membrane component [K10118]
Pjdr2_5099: binding-protein-dependent transport systems inner membrane component [K10118]
Pjdr2_0892: binding-protein-dependent transport systems inner membrane component [K10118]
Pjdr2_5961: binding-protein-dependent transport systems inner membrane component [K10118]
Pjdr2_2550: binding-protein-dependent transport systems inner membrane component [K10118]
Pjdr2_0192: binding-protein-dependent transport systems inner membrane component [K10118]
Pjdr2_0386: binding-protein-dependent transport systems inner membrane component [K10118]
Pjdr2_3725: binding-protein-dependent transport systems inner membrane component [K10118]
Pjdr2_3837: binding-protein-dependent transport systems inner membrane component [K10118]
Pjdr2_3704: binding-protein-dependent transport systems inner membrane component [K10118]
Pjdr2_4286: binding-protein-dependent transport systems inner membrane component [K10118]
Pjdr2_0678: binding-protein-dependent transport systems inner membrane component [K10118]
Pjdr2_2005: binding-protein-dependent transport systems inner membrane component [K10118]
Pjdr2_3838: binding-protein-dependent transport systems inner membrane component [K10119]
Pjdr2_5078: binding-protein-dependent transport systems inner membrane component [K10119]
Pjdr2_0891: binding-protein-dependent transport systems inner membrane component [K10119]
Pjdr2_0730: binding-protein-dependent transport systems inner membrane component [K10119]
Pjdr2_5960: binding-protein-dependent transport systems inner membrane component [K10119]
Pjdr2_1457: binding-protein-dependent transport systems inner membrane component [K10119]
Pjdr2_2551: binding-protein-dependent transport systems inner membrane component [K10119]
Pjdr2_0193: binding-protein-dependent transport systems inner membrane component [K10119]
Pjdr2_3724: binding-protein-dependent transport systems inner membrane component [K10119]
Pjdr2_3677: binding-protein-dependent transport systems inner membrane component [K10119]
Pjdr2_5100: binding-protein-dependent transport systems inner membrane component [K10119]
Pjdr2_0385: binding-protein-dependent transport systems inner membrane component [K10119]
Pjdr2_3703: binding-protein-dependent transport systems inner membrane component [K10119]
Pjdr2_4285: binding-protein-dependent transport systems inner membrane component [K10119]
Pjdr2_0679: binding-protein-dependent transport systems inner membrane component [K10119]
Pjdr2_2006: binding-protein-dependent transport systems inner membrane component [K10119]
Pjdr2_4699: extracellular solute-binding protein family 1 [K10188]
Pjdr2_4698: binding-protein-dependent transport systems inner membrane component [K10189]
Pjdr2_4697: binding-protein-dependent transport systems inner membrane component [K10190]
Pjdr2_5271: extracellular solute-binding protein family 1 [K17318]
Pjdr2_5589: extracellular solute-binding protein family 1 [K17318]
Pjdr2_5505: extracellular solute-binding protein family 1 [K17318]
Pjdr2_5619: extracellular solute-binding protein family 1 [K17318]
Pjdr2_6157: extracellular solute-binding protein family 1 [K17318]
Pjdr2_6238: extracellular solute-binding protein family 1 [K17318]
Pjdr2_6241: extracellular solute-binding protein family 1 [K17318]
Pjdr2_5350: extracellular solute-binding protein family 1 [K17318]
Pjdr2_0519: extracellular solute-binding protein family 1 [K17318]
Pjdr2_0845: extracellular solute-binding protein family 1 [K17318]
Pjdr2_0953: extracellular solute-binding protein family 1 [K17318]
Pjdr2_1172: extracellular solute-binding protein family 1 [K17318]
Pjdr2_1727: extracellular solute-binding protein family 1 [K17318]
Pjdr2_1759: extracellular solute-binding protein family 1 [K17318]
Pjdr2_1811: ABC-type sugar transport system periplasmic component-like protein [K17318]
Pjdr2_2068: extracellular solute-binding protein family 1 [K17318]
Pjdr2_2847: extracellular solute-binding protein family 1 [K17318]
Pjdr2_3633: extracellular solute-binding protein family 1 [K17318]
Pjdr2_3655: extracellular solute-binding protein family 1 [K17318]
Pjdr2_4108: extracellular solute-binding protein family 1 [K17318]
Pjdr2_4183: ABC-type sugar transport system periplasmic component-like protein [K17318]
Pjdr2_5041: conserved hypothetical protein [K17318]
Pjdr2_5070: extracellular solute-binding protein family 1 [K17318]
Pjdr2_5581: extracellular solute-binding protein family 1 [K17318]
Pjdr2_5852: extracellular solute-binding protein family 1 [K17318]
Pjdr2_3732: extracellular solute-binding protein family 1 [K17318]
Pjdr2_1936: conserved hypothetical protein [K17318]
Pjdr2_5439: extracellular solute-binding protein family 1 [K17318]
Pjdr2_1298: extracellular solute-binding protein family 1 [K17318]
Pjdr2_3609: hypothetical protein [K17318]
Pjdr2_1320: extracellular solute-binding protein family 1 [K17318]
Pjdr2_5316: conserved hypothetical protein [K17318]
Pjdr2_0432: extracellular solute-binding protein family 1 [K17318]
Pjdr2_5258: extracellular solute-binding protein family 1 [K17318]
Pjdr2_1180: extracellular solute-binding protein family 1 [K17318]
Pjdr2_3273: extracellular solute-binding protein family 1 [K17318]
Pjdr2_4100: extracellular solute-binding protein family 1 [K17318]
Pjdr2_3160: extracellular solute-binding protein family 1 [K17318]
Pjdr2_3163: extracellular solute-binding protein family 1 [K17318]
Pjdr2_2983: hypothetical protein [K17318]
Pjdr2_5062: hypothetical protein [K17318]
Pjdr2_2536: extracellular solute-binding protein family 1 [K17318]
Pjdr2_2541: extracellular solute-binding protein family 1 [K17318]
Pjdr2_2562: extracellular solute-binding protein family 1 [K17318]
Pjdr2_3684: extracellular solute-binding protein family 1 [K17318]
Pjdr2_4193: extracellular solute-binding protein family 1 [K17318]
Pjdr2_4270: extracellular solute-binding protein family 1 [K17318]
Pjdr2_4278: extracellular solute-binding protein family 1 [K17318]
Pjdr2_4382: extracellular solute-binding protein family 1 [K17318]
Pjdr2_4127: ABC-type sugar transport system periplasmic component-like protein [K17318]
Pjdr2_4131: ABC-type sugar transport system periplasmic component-like protein [K17318]
Pjdr2_4731: ABC-type sugar transport system periplasmic component-like protein [K17318]
Pjdr2_4076: extracellular solute-binding protein family 1 [K17318]
Pjdr2_4642: extracellular solute-binding protein family 1 [K17318]
Pjdr2_0823: extracellular solute-binding protein family 1 [K17318]
Pjdr2_0746: extracellular solute-binding protein family 1 [K17318]
Pjdr2_0272: extracellular solute-binding protein family 1 [K17318]
Pjdr2_0907: ABC-type sugar transport system periplasmic component-like protein [K17318]
Pjdr2_1776: extracellular solute-binding protein family 1 [K17318]
Pjdr2_1751: ABC-type sugar transport system periplasmic component-like protein [K17318]
Pjdr2_0910: extracellular solute-binding protein family 1 [K17318]
Pjdr2_0924: extracellular solute-binding protein family 1 [K17318]
